Pyruvate fermentation in Lonsdalea quercina

Class: Fermentation. Proteins placed by automatic annotation (unreviewed entries).

Sub-pathway: formate from pyruvate
Step 1 of 1: formate C-acetyltransferase (EC 2.3.1.54). Genes: SAMN02982996_01723 (A0A1H4BKC1)
  formate + acetyl-CoA = pyruvate + CoA [RHEA:11844]
